L-phenylalanine degradation in Heterotrigona itama

Class: Amino-acid degradation. Proteins placed by automatic annotation (unreviewed entries).

Sub-pathway: acetoacetate and fumarate from L-phenylalanine
Step 1 of 6: phenylalanine 4-monooxygenase (EC 1.14.16.1). Genes: MHI_LOCUS706638 (A0A6V7H9X8)
  (6R)-L-erythro-5,6,7,8-tetrahydrobiopterin + L-phenylalanine + O2 = (4aS,6R)-4a-hydroxy-L-erythro-5,6,7,8-tetrahydrobiopterin + L-tyrosine [RHEA:20273]
Step 5 of 6: maleylacetoacetate isomerase (EC 5.2.1.2). Genes: MHI_LOCUS778084 (A0A6V7HH33)
  4-maleylacetoacetate = 4-fumarylacetoacetate [RHEA:14817]
Step 6 of 6: fumarylacetoacetase (EC 3.7.1.2). Genes: MHI_LOCUS303917 (A0A6V7H1E3)
  4-fumarylacetoacetate + H2O = acetoacetate + fumarate + H(+) [RHEA:10244]
